Organism: Oryza sativa ssp. indica
Source: MapMan bin assignment (PLAZA 5.0)

Enzyme (3):
OsR498G0714966100.01, OsR498G1119332500.01, OsR498G1220832200.01

SAM-dependent carboxyl methyltransferase (1):
OsR498G0612281500.01

Hydration enzyme (1):
OsR498G0816609100.01

2-oxidase (6):
OsR498G0100389000.01, OsR498G0100849000.01, OsR498G0102021500.01, OsR498G0509994400.01, OsR498G0511177800.01, OsR498G0511337200.01

MapMan bin: Phytohormone action > gibberellin > modification and degradation
Identifier: 11.6.3
Parent bin: Phytohormone action > gibberellin
Child terms with annotated genes: Phytohormone action > gibberellin > modification and degradation > gibberellin modification enzyme (ELA) (3); Phytohormone action > gibberellin > modification and degradation > SAM-dependent carboxyl methyltransferase (GAMT) (1); Phytohormone action > gibberellin > modification and degradation > gibberellin-A12 hydration enzyme (GAS2) (1); Phytohormone action > gibberellin > modification and degradation > gibberellin 2-oxidase (Ga2-Ox) (6)
